# Sulfur metabolism - Weissella cibaria
KEGG pathway wcb00920
Organism: Weissella cibaria (Prokaryotes > Bacteria > Bacilli > Weissella)
The steps and any description are KEGG's general ones. This genome's genes are matched to them by orthology.
Class: Metabolism > Energy metabolism

Sulfur is an essential element for life and the metabolism of organic sulfur compounds plays an important role in the global sulfur cycle. Sulfur occurs in various oxidation states ranging from +6 in sulfate to -2 in sulfide (H2S). Sulfate reduction can occur in both an energy consuming assimilatory pathway and an energy producing dissimilatory pathway. The assimilatory pathway, which is found in a wide range of organisms, produces reduced sulfur compounds for the biosynthesis of S-containing amino acids and does not lead to direct excretion of sulfide. In the dissimilatory pathway, which is restricted to obligatory anaerobic bacterial and archaeal lineages, sulfate (or sulfur) is the terminal electron acceptor of the respiratory chain producing large quantities of inorganic sulfide. Both pathways start from the activation of sulfate by reaction with ATP to form adenylyl sulfate (APS). In the assimilatory pathway APS is converted to 3'-phosphoadenylyl sulfate (PAPS) and then reduced to sulfite, and sulfite is further reduced to sulfide by the assimilatory sulfite reductase. In the dissimilatory pathway APS is directly reduced to sulfite, and sulfite is further reduced to sulfide by the dissimilatory sulfite reductase. The capacity for oxidation of sulfur is quite widespread among bacteria and archaea, comprising phototrophs and chemolithoautotrophs. The SOX (sulfur-oxidation) system is a well-known sulfur oxidation pathway and is found in both photosynthetic and non-photosynthetic sulfur-oxidizing bacteria. Green sulfur bacteria and purple sulfur bacteria carry out anoxygenic photosynthesis with reduced sulfur compounds such as sulfide and elemental sulfur, as well as thiosulfate (in some species with the SOX system), as the electron donor for photoautotrophic growth. In some chemolithoautotrophic sulfur oxidizers (such as Thiobacillus denitrificans), it has been suggested that dissimilatory sulfur reduction enzymes operate in the reverse direction, forming a sulfur oxidation pathway from sulfite to APS and then to sulfate.

## Reactions
- L-Serine => O-Acetyl-L-serine. L-Serine + Acetyl-CoA <=> O-Acetyl-L-serine + CoA (R00586, EC 2.3.1.30). Catalysed by serine O-acetyltransferase: AO080_03020.
- Thiosulfate => Tetrathionate. 2 Thiosulfate + Decylubiquinone <=> Tetrathionate + Decylubiquinol (R07177, EC 1.8.5.2). Catalysed by thiosulfate dehydrogenase (quinone) large subunit: AO080_04410.
- 3'-Phosphoadenylyl sulfate => Adenylyl sulfate. 3'-Phosphoadenylyl sulfate + H2O <=> Adenylyl sulfate + Orthophosphate (R00508, EC 3.1.3.7). Catalysed by bifunctional oligoribonuclease and PAP phosphatase NrnA: AO080_06980.
- O-Succinyl-L-homoserine + Hydrogen sulfide => Succinate + L-Homocysteine. O-Succinyl-L-homoserine + Hydrogen sulfide <=> L-Homocysteine + Succinate (R01288, EC 2.5.1.48). Catalysed by cystathionine gamma-synthase: AO080_10750.
- L-Homoserine => O-Succinyl-L-homoserine. Succinyl-CoA + L-Homoserine <=> CoA + O-Succinyl-L-homoserine (R01777, EC 2.3.1.46). Catalysed by homoserine O-succinyltransferase/O-acetyltransferase: AO080_10755.

## Other genes on the map
- AO080_11140: nitrate ABC transporter substrate-binding protein [K15553]
- AO080_11150: ABC transporter permease [K15554]
- AO080_11145: sulfonate ABC transporter ATP-binding protein [K15555; EC 7.6.2.14]
